Valine, leucine, and isoleucine metabolism in Orrella dioscoreae
Subsystem of EMBL GEMs Orrella dioscoreae, a genome-scale metabolic model of Orrella dioscoreae. It holds 19 reactions and 26 genes.
The model file names no subsystems; reactions are grouped by the subsystem or pathway that their identifiers have in BiGG, VMH, KEGG or MetaCyc, so a group may be only a fragment of its pathway.

1. 3-hydroxyisobutyryl-CoA hydrolase, EC 3.1.2.4
   H2O + (S)-3-Hydroxyisobutyryl-CoA → CoA + H+ + 3-Hydroxy-2-methylpropanoate  (cytosol)
   Genes: WP_067756017.1 or WP_067756968.1

2. 3-hydroxyisobutyrate dehydrogenase, EC 1.1.1.35
   NAD+ + 3-Hydroxy-2-methylpropanoate → H+ + NADH + (S)-Methylmalonate semialdehyde  (cytosol)
   Genes: WP_067749416.1 or WP_067753292.1

3. Acetolactate synthase, EC 2.2.1.6
   H+ + 2 Pyruvate → (S)-2-Acetolactate + CO2  (cytosol)
   Genes: WP_067750349.1 and WP_067750350.1

4. Ketol-acid reductoisomerase (2,3-dihydroxy-3-methylbutanoate), EC 1.1.1.86
   (R)-2,3-Dihydroxy-3-methylbutanoate + NADP+ ⇌ (S)-2-Acetolactate + H+ + NADPH  (cytosol)
   Genes: WP_067750348.1

5. Acyl CoA dehydrogenase  isobutyryl CoA, EC 1.3.99.2
   O2 + 2 Isobutyryl-CoA → 2 H2O + 2 2-Methylprop-2-enoyl-CoA  (cytosol)
   Genes: WP_067757919.1 or WP_098021037.1

6. Dihydroxy-acid dehydratase (2,3-dihydroxy-3-methylbutanoate), EC 4.2.1.9
   (R)-2,3-Dihydroxy-3-methylbutanoate → 3-Methyl-2-oxobutanoate + H2O  (cytosol)
   Genes: WP_067750073.1 or WP_067752792.1 or WP_067753741.1 or WP_067755891.1 or WP_067756361.1 or WP_067757989.1

7. 2-isopropylmalate synthase, EC 2.3.3.13
   3-Methyl-2-oxobutanoate + Acetyl-CoA + H2O → 3-Carboxy-3-hydroxy-4-methylpentanoate + CoA + H+  (cytosol)
   Genes: WP_067753565.1

8. 2-isopropylmalate hydratase, EC 4.2.1.33
   2-Isopropylmaleate + H2O ⇌ 3-Carboxy-3-hydroxy-4-methylpentanoate  (cytosol)
   Genes: WP_067748761.1 or (WP_067748759.1 and WP_067748761.1) or (WP_067758517.1 and WP_067758520.1)

9. Valine transaminase, EC 2.6.1.6
   2-Oxoglutarate + L-Valine ⇌ 3-Methyl-2-oxobutanoate + L-Glutamate  (cytosol)
   Genes: WP_067748801.1

10. Isoleucine transaminase, EC 2.6.1.42
   2-Oxoglutarate + L-Isoleucine ⇌ (S)-3-Methyl-2-oxopentanoate + L-Glutamate  (cytosol)
   Genes: WP_067748801.1

11. Leucine transaminase, EC 2.6.1.67
   2-Oxoglutarate + L-Leucine ⇌ 4-Methyl-2-oxopentanoate + L-Glutamate  (cytosol)
   Genes: WP_067748801.1

12. Leucine transaminase (irreversible), EC 2.6.1.67
   4-Methyl-2-oxopentanoate + L-Glutamate → 2-Oxoglutarate + L-Leucine  (cytosol)
   Genes: WP_067752687.1

13. 3-isopropylmalate dehydrogenase, EC 1.1.1.85
   3-Carboxy-2-hydroxy-4-methylpentanoate + NAD+ → 3-Carboxy-4-methyl-2-oxopentanoate + H+ + NADH  (cytosol)
   Genes: WP_067758523.1

14. 2-Oxo-4-methyl-3-carboxypentanoate decarboxylation, EC 1.1.1.85
   3-Carboxy-4-methyl-2-oxopentanoate + H+ → 4-Methyl-2-oxopentanoate + CO2  (cytosol)
   Genes: none (spontaneous)

15. 3-isopropylmalate dehydratase, EC 4.2.1.33
   3-Carboxy-2-hydroxy-4-methylpentanoate ⇌ 2-Isopropylmaleate + H2O  (cytosol)
   Genes: WP_067748761.1 or (WP_067748759.1 and WP_067748761.1) or (WP_067758517.1 and WP_067758520.1)

16. L-threonine deaminase, EC 4.3.1.19
   L-Threonine → 2-Oxobutanoate + Ammonium  (cytosol)
   Genes: WP_067752170.1 or WP_067756432.1 or WP_067757042.1

17. 2-aceto-2-hydroxybutanoate synthase, EC 2.2.1.6
   2-Oxobutanoate + H+ + Pyruvate → (S)-2-Aceto-2-hydroxybutanoate + CO2  (cytosol)
   Genes: WP_067750349.1 and WP_067750350.1

18. Ketol-acid reductoisomerase (2-Acetolactate), EC 1.1.1.86
   (S)-2-Aceto-2-hydroxybutanoate + H+ + NADPH ⇌ (R)-2,3-Dihydroxy-3-methylpentanoate + NADP+  (cytosol)
   Genes: WP_067750348.1

19. Dihydroxy-acid dehydratase (2,3-dihydroxy-3-methylpentanoate), EC 4.2.1.9
   (R)-2,3-Dihydroxy-3-methylpentanoate → (S)-3-Methyl-2-oxopentanoate + H2O  (cytosol)
   Genes: WP_067750073.1 or WP_067752792.1 or WP_067753741.1 or WP_067755891.1 or WP_067756361.1 or WP_067757989.1